# Phenylalanine, tyrosine and tryptophan biosynthesis - Pseudomonas luteola
KEGG pathway plul00400
Organism: Pseudomonas luteola (Prokaryotes > Bacteria > other Gammaproteobacteria > Pseudomonas)
Derived from the reference map by orthology, which does not show that the pathway is active here.
Class: Metabolism > Amino acid metabolism

Shikimate pathway, phosphoenolpyruvate + erythrose-4P => chorismate (module M00022, complete in this genome):
1. Phosphoenolpyruvate + D-Erythrose 4-phosphate => 2-Dehydro-3-deoxy-D-arabino-heptonate 7-phosphate. Phosphoenolpyruvate + D-Erythrose 4-phosphate + H2O <=> 2-Dehydro-3-deoxy-D-arabino-heptonate 7-phosphate + Orthophosphate (R01826, EC 2.5.1.54). Catalysed by 3-deoxy-7-phosphoheptulonate synthase: FOB45_16800, FOB45_18120.
2. 2-Dehydro-3-deoxy-D-arabino-heptonate 7-phosphate => 3-Dehydroquinate. 2-Dehydro-3-deoxy-D-arabino-heptonate 7-phosphate <=> 3-Dehydroquinate + Orthophosphate (R03083, EC 4.2.3.4). Catalysed by 3-dehydroquinate synthase: aroB (FOB45_21810).
3. 3-Dehydroquinate <=> 3-Dehydroshikimate. 3-Dehydroquinate <=> 3-Dehydroshikimate + H2O (R03084, EC 4.2.1.10). Catalysed by 3-dehydroquinate dehydratase II: aroQ (FOB45_05205), aroQ (FOB45_09850).
4. 3-Dehydroshikimate <=> Shikimate. Shikimate + NADP+ <=> 3-Dehydroshikimate + NADPH + H+ (R02413, EC 1.1.1.25). Catalysed by shikimate dehydrogenase: aroE (FOB45_25150).
5. Shikimate => Shikimate 3-phosphate. ATP + Shikimate <=> ADP + Shikimate 3-phosphate (R02412, EC 2.7.1.71). Catalysed by shikimate kinase: aroK (FOB45_21815).
6. Shikimate 3-phosphate <=> 5-O-(1-Carboxyvinyl)-3-phosphoshikimate. Phosphoenolpyruvate + Shikimate 3-phosphate <=> Orthophosphate + 5-O-(1-Carboxyvinyl)-3-phosphoshikimate (R03460, EC 2.5.1.19). Catalysed by cyclohexadieny/prephenate dehydrogenase / 3-phosphoshikimate 1-carboxyvinyltransferase: FOB45_17475.
7. 5-O-(1-Carboxyvinyl)-3-phosphoshikimate => Chorismate. 5-O-(1-Carboxyvinyl)-3-phosphoshikimate <=> Chorismate + Orthophosphate (R01714, EC 4.2.3.5). Catalysed by chorismate synthase: aroC (FOB45_16980).

Tryptophan biosynthesis, chorismate => tryptophan (module M00023, complete in this genome):
1. Chorismate => Anthranilate. Chorismate + Ammonia <=> Anthranilate + Pyruvate + H2O (R00985, EC 4.1.3.27). Catalysed by anthranilate synthase component I: FOB45_07195; anthranilate synthase component II: FOB45_07200. Alternatively: Chorismate + L-Glutamine <=> Anthranilate + Pyruvate + L-Glutamate (R00986, EC 4.1.3.27). Catalysed by anthranilate synthase component I: FOB45_07195; anthranilate synthase component II: FOB45_07200.
2. Anthranilate <=> N-(5-Phospho-D-ribosyl)anthranilate. N-(5-Phospho-D-ribosyl)anthranilate + Diphosphate <=> Anthranilate + 5-Phospho-alpha-D-ribose 1-diphosphate (R01073, EC 2.4.2.18). Catalysed by anthranilate phosphoribosyltransferase: trpD (FOB45_07205).
3. N-(5-Phospho-D-ribosyl)anthranilate <=> 1-(2-Carboxyphenylamino)-1-deoxy-D-ribulose 5-phosphate (R03509, EC 5.3.1.24). Catalysed by phosphoribosylanthranilate isomerase: FOB45_12305.
4. 1-(2-Carboxyphenylamino)-1-deoxy-D-ribulose 5-phosphate <=> Indoleglycerol phosphate. 1-(2-Carboxyphenylamino)-1-deoxy-D-ribulose 5-phosphate <=> Indoleglycerol phosphate + CO2 + H2O (R03508, EC 4.1.1.48). Catalysed by indole-3-glycerol phosphate synthase: trpC (FOB45_07210).
5. Indoleglycerol phosphate <=> L-Tryptophan. L-Serine + Indoleglycerol phosphate <=> L-Tryptophan + D-Glyceraldehyde 3-phosphate + H2O (R02722, EC 4.2.1.20). Catalysed by tryptophan synthase alpha chain: FOB45_25045; tryptophan synthase beta chain: trpB (FOB45_25050).

Phenylalanine biosynthesis, chorismate => phenylpyruvate => phenylalanine (module M00024, complete in this genome):
1. Chorismate <=> Prephenate (R01715, EC 5.4.99.5). Catalysed by chorismate mutase: FOB45_25805; chorismate mutase / prephenate dehydratase: pheA (FOB45_17710).
2. Prephenate => Phenylpyruvate. Prephenate <=> Phenylpyruvate + H2O + CO2 (R01373, EC 4.2.1.51, 4.2.1.91). Catalysed by cyclohexadienyl dehydratase: FOB45_11445; chorismate mutase / prephenate dehydratase: pheA.
3. Phenylpyruvate <=> L-Phenylalanine. L-Phenylalanine + 2-Oxoglutarate <=> Phenylpyruvate + L-Glutamate (R00694, EC 2.6.1.1, 2.6.1.57, 2.6.1.9). Catalysed by aspartate aminotransferase: FOB45_15450; histidinol-phosphate aminotransferase: FOB45_17480, FOB45_20500; aromatic-amino-acid transaminase: FOB45_17495.

Tyrosine biosynthesis, chorismate => arogenate => tyrosine (module M00040, complete in this genome):
1. Chorismate <=> Prephenate. Reaction R01715 (FOB45_25805, pheA), as in step 1 of module M00024.
2. Prephenate => L-Arogenate. Oxaloacetate + L-Arogenate <=> L-Aspartate + Prephenate (R01731, EC 2.6.1.57). Catalysed by aromatic-amino-acid transaminase: FOB45_17495.
3. L-Arogenate => L-Tyrosine. L-Arogenate + NAD+ <=> L-Tyrosine + CO2 + NADH + H+ (R00732, EC 1.3.1.43). Catalysed by cyclohexadieny/prephenate dehydrogenase / 3-phosphoshikimate 1-carboxyvinyltransferase: FOB45_17475.

Tyrosine biosynthesis, chorismate => HPP => tyrosine (module M00025, partly present):
1. Chorismate <=> Prephenate. Reaction R01715 (FOB45_25805, pheA), as in step 1 of module M00024.
2. Prephenate <=> 3-(4-Hydroxyphenyl)pyruvate. Prephenate + NAD+ <=> 3-(4-Hydroxyphenyl)pyruvate + CO2 + NADH + H+ (R01728, EC 1.3.1.12). Catalysed by cyclohexadieny/prephenate dehydrogenase / 3-phosphoshikimate 1-carboxyvinyltransferase: FOB45_17475.
3. 3-(4-Hydroxyphenyl)pyruvate <=> L-Tyrosine. L-Tyrosine + 2-Oxoglutarate <=> 3-(4-Hydroxyphenyl)pyruvate + L-Glutamate (R00734, EC 2.6.1.1, 2.6.1.57, 2.6.1.9). Catalysed by aspartate aminotransferase: FOB45_15450; histidinol-phosphate aminotransferase: FOB45_17480, FOB45_20500; aromatic-amino-acid transaminase: FOB45_17495.

Further reactions:
- L-Arogenate => L-Phenylalanine. L-Arogenate <=> L-Phenylalanine + H2O + CO2 (R00691, EC 4.2.1.51, 4.2.1.91). Catalysed by cyclohexadienyl dehydratase: FOB45_11445; chorismate mutase / prephenate dehydratase: pheA.
- 3-Dehydroshikimate => 3,4-Dihydroxybenzoate. 3-Dehydroshikimate <=> 3,4-Dihydroxybenzoate + H2O (R01627, EC 4.2.1.118). Catalysed by 3-dehydroshikimate dehydratase: FOB45_05240.
- Shikimate <=> 3-Dehydroshikimate. Shikimate + NAD+ <=> 3-Dehydroshikimate + NADH + H+ (R06847, EC 1.1.1.24). Catalysed by quinate/shikimate dehydrogenase (NAD+): FOB45_05210.
- Indoleglycerol phosphate <=> Indole. Indoleglycerol phosphate <=> Indole + D-Glyceraldehyde 3-phosphate (R02340, EC 4.2.1.20). Catalysed by tryptophan synthase alpha chain: FOB45_25045; tryptophan synthase beta chain: trpB.
- Indole => L-Tryptophan. L-Serine + Indole <=> L-Tryptophan + H2O (R00674, EC 4.2.1.20). Catalysed by tryptophan synthase alpha chain: FOB45_25045; tryptophan synthase beta chain: trpB.
- L-Phenylalanine => L-Tyrosine. Tetrahydrobiopterin + L-Phenylalanine + Oxygen <=> Dihydrobiopterin + L-Tyrosine + H2O (R01795, EC 1.14.16.1). Catalysed by phenylalanine-4-hydroxylase: FOB45_15460.
- Quinate <=> 3-Dehydroquinate. Quinate + NAD+ <=> 3-Dehydroquinate + NADH + H+ (R01872, EC 1.1.1.24). Catalysed by quinate/shikimate dehydrogenase (NAD+): FOB45_05210.

Modules complete in this genome:
- Shikimate pathway, phosphoenolpyruvate + erythrose-4P => chorismate (M00022)
- Tryptophan biosynthesis, chorismate => tryptophan (M00023)
- Phenylalanine biosynthesis, chorismate => phenylpyruvate => phenylalanine (M00024)
- Tyrosine biosynthesis, chorismate => arogenate => tyrosine (M00040)
